Fatty acid beta-oxidation in Occultella aeris

Class: Lipid metabolism. Proteins placed by automatic annotation (unreviewed entries).

Member: 3-hydroxyacyl-CoA dehydrogenase (EC 1.1.1.35). Genes: fadJ (HALOF300_05179, A0A7M4DSN1)
  a (3S)-3-hydroxyacyl-CoA + NAD(+) = a 3-oxoacyl-CoA + NADH + H(+) [RHEA:22432]
